A KEGG organism pathway
Organism: Musca domestica (house fly) (Eukaryotes > Animals > Insects > Diptera)
Projected from a reference pathway through KEGG orthologs, so not all of it need apply to this organism.

Reactions
- cis-4-Hydroxy-D-proline => 1-Pyrroline-4-hydroxy-2-carboxylate. cis-4-Hydroxy-D-proline + Oxygen <=> 1-Pyrroline-4-hydroxy-2-carboxylate + Hydrogen peroxide (R04221, EC 1.4.3.3). Catalysed by D-amino-acid oxidase: Daao2 (101888461).
- D-Ornithine => 5-Amino-2-oxopentanoic acid. D-Ornithine + H2O + Oxygen <=> 5-Amino-2-oxopentanoic acid + Ammonia + Hydrogen peroxide (R02457, EC 1.4.3.3). Catalysed by D-amino-acid oxidase: Daao2.
- D-Arginine => 5-Guanidino-2-oxopentanoate. D-Arginine + H2O + Oxygen <=> 5-Guanidino-2-oxopentanoate + Ammonia + Hydrogen peroxide (R02923, EC 1.4.3.3). Catalysed by D-amino-acid oxidase: Daao2.
- D-Aspartate => Oxaloacetate. D-Aspartate + H2O + Oxygen <=> Oxaloacetate + Ammonia + Hydrogen peroxide (R00359, EC 1.4.3.1). Catalysed by D-aspartate oxidase: Daao1 (101890289).
- D-Glutamine => D-Glutamate. D-Glutamine + H2O <=> D-Glutamate + Ammonia (R01579, EC 3.5.1.2). Catalysed by glutaminase: GLS (101890121).
- D-Proline => 1-Pyrroline-2-carboxylate. D-Proline + Oxygen <=> 1-Pyrroline-2-carboxylate + Hydrogen peroxide (R02894, EC 1.4.3.3). Catalysed by D-amino-acid oxidase: Daao2.

This pathway is D-Amino acid metabolism - Musca domestica (house fly).
KEGG pathway mde00470
Class: Metabolism > Metabolism of other amino acids
